UDP-N-acetyl-alpha-D-glucosamine biosynthesis in Micromonospora haikouensis

Class: Nucleotide-sugar biosynthesis. Proteins placed by automatic annotation (unreviewed entries).

Sub-pathway: UDP-N-acetyl-alpha-D-glucosamine from N-acetyl-alpha-D-glucosamine 1-phosphate
Step 1 of 1: UDP-N-acetylglucosamine diphosphorylase (EC 2.7.7.23); glucosamine-1-phosphate N-acetyltransferase (EC 2.3.1.157). Genes: glmU (TK50_05840, A0A0D0XBH2)
  N-acetyl-alpha-D-glucosamine 1-phosphate + UTP + H(+) = UDP-N-acetyl-alpha-D-glucosamine + diphosphate [RHEA:13509]
  alpha-D-glucosamine 1-phosphate + acetyl-CoA = N-acetyl-alpha-D-glucosamine 1-phosphate + CoA + H(+) [RHEA:13725]
